Menaquinone biosynthesis in Chthonomonas calidirosea T49

Class: Quinol/quinone metabolism. Proteins placed by automatic annotation (unreviewed entries).

Sub-pathway: menaquinol from 1,4-dihydroxy-2-naphthoate
Step 2 of 2: demethylmenaquinone methyltransferase (EC 2.1.1.163). Genes: menG (CCALI_01630, S0EVJ4)
  a 2-demethylmenaquinol + S-adenosyl-L-methionine = a menaquinol + S-adenosyl-L-homocysteine + H(+) [RHEA:42640]

Not placed at a step:
Member: cyclic dehypoxanthinyl futalosine synthase (EC 1.21.98.1). Genes: mqnC (CCALI_01392, S0EYU4)
  dehypoxanthine futalosine + S-adenosyl-L-methionine = cyclic dehypoxanthinylfutalosinate + 5'-deoxyadenosine + L-methionine + H(+) [RHEA:33083]
Member: 5,8-dihydroxy-2-naphthoate synthase (EC 4.1.99.29). Genes: mqnD (CCALI_02747, S0EY75)
  cyclic dehypoxanthinylfutalosinate = 1,4-dihydroxy-6-naphthoate + dihydroxyacetone [RHEA:33087]
Member: chorismate dehydratase (EC 4.2.1.151). Genes: mqnA (CCALI_00337, S0ESH8)
  chorismate = 3-[(1-carboxyvinyl)-oxy]benzoate + H2O [RHEA:40051]
Other members. Genes: CCALI_01628 (S0EZ40)
